Organism: Marmota marmota marmota. Proteins placed by automatic annotation (unreviewed entries).

Member: N-acylneuraminate cytidylyltransferase (EC 2.7.7.43). Genes: CMAS (A0A8C5ZW16)
  an N-acylneuraminate + CTP = a CMP-N-acyl-beta-neuraminate + diphosphate [RHEA:11344]
Member: CMP-N-acetylneuraminate monooxygenase (EC 1.14.18.2). Genes: LOC107149301 (A0A8C5YKX7)
  CMP-N-acetyl-beta-neuraminate + 2 Fe(II)-[cytochrome b5] + O2 + 2 H(+) = CMP-N-glycoloyl-beta-neuraminate + 2 Fe(III)-[cytochrome b5] + H2O [RHEA:16145]

Pathway: N-acetylneuraminate metabolism (amino-sugar metabolism) in Marmota marmota marmota.
